EMBL GEMs Alicyclobacillus mali NBRC 102425: Folate Metabolism
Organism: Alicyclobacillus mali NBRC 102425
9 reactions and 9 genes.
The model file names no subsystems; reactions are grouped by the subsystem or pathway that their identifiers have in BiGG, VMH, KEGG or MetaCyc, so a group may be only a fragment of its pathway.

1. Glycolaldehyde dehydrogenase (GCALDD), EC 1.2.1.21
   Glycolaldehyde + H2O + NAD+ => Glycolate + 2 H+ + NADH  (cytosol)
   Genes: WP_067848843.1 or WP_067848999.1 or WP_067850425.1

2. 2-amino-4-hydroxy-6-hydroxymethyldihydropteridine diphosphokinase (HPPK)
   ATP + 2 Amino 4 hydroxy 6 hydroxymethyl 7 8 dihydropteridine => AMP + H+ + 2 Amino 4 hydroxy 6 hydroxymethyl 7 8 dihydropteridine diphosphate  (cytosol)
   Genes: WP_067850150.1

3. Dihydropteroate synthase (FOLD3), EC 2.5.1.15
   4-Aminobenzoate + 2 Amino 4 hydroxy 6 hydroxymethyl 7 8 dihydropteridine diphosphate => Dihydropteroate + Diphosphate  (cytosol)
   Genes: WP_067850148.1

4. Methylenetetrahydrofolate dehydrogenase (NADP) (MTHFD), EC 1.5.1.5
   5,10-Methylenetetrahydrofolate + NADP+ <=> 5,10-Methenyltetrahydrofolate + NADPH  (cytosol)
   Genes: WP_067850427.1 or WP_082743967.1

5. Methenyltetrahydrofolate cyclohydrolase (MTHFC), EC 3.5.4.9
   H2O + 5,10-Methenyltetrahydrofolate <=> 10-Formyltetrahydrofolate + H+  (cytosol)
   Genes: WP_067850427.1 or WP_082743967.1

6. Formyltetrahydrofolate deformylase (FTHFD), EC 3.5.1.10
   10-Formyltetrahydrofolate + H2O => Formate + H+ + 5,6,7,8-Tetrahydrofolate  (cytosol)
   Genes: WP_067847127.1

7. Formate-tetrahydrofolate ligase (FTHFLi), EC 6.3.4.3
   ATP + Formate + 5,6,7,8-Tetrahydrofolate => 10-Formyltetrahydrofolate + ADP + Phosphate  (cytosol)
   Genes: WP_067850427.1 or WP_082743967.1

8. Methylenetetrahydrofolate dehydrogenase  NAD (MTHFD2i), EC 1.5.1.15
   5,10-Methylenetetrahydrofolate + NAD+ => 5,10-Methenyltetrahydrofolate + NADH  (cytosol)
   Genes: WP_082743967.1

9. 5 10 methylenetetrahydrofolatereductase  NADPH (MTHFR3), EC 1.5.1.20
   2 H+ + 5,10-Methylenetetrahydrofolate + NADPH => 5-Methyltetrahydrofolate + NADP+  (cytosol)
   Genes: WP_067850948.1

Genes: WP_067850148.1, WP_067847127.1, WP_067850427.1, WP_082743967.1, WP_067848843.1, WP_067848999.1, WP_067850425.1, WP_067850150.1, WP_067850948.1